Organism: Halarchaeum acidiphilum MH1-52-1. Proteins placed by automatic annotation (unreviewed entries).

Sub-pathway: heme O from protoheme
Step 1 of 1: heme o synthase (EC 2.5.1.141). Genes: ctaB (MBEHAL_0674, U3A2P8), ctaB (MBEHAL_0873, U3ABG6)
  heme b + (2E,6E)-farnesyl diphosphate + H2O = Fe(II)-heme o + diphosphate [RHEA:28070]

Pathway: heme O biosynthesis (porphyrin-containing compound metabolism) in Halarchaeum acidiphilum MH1-52-1.
